CMP-3-deoxy-D-manno-octulosonate biosynthesis in Neolewinella xylanilytica

Class: Nucleotide-sugar biosynthesis. Proteins placed by automatic annotation (unreviewed entries).

Sub-pathway: CMP-3-deoxy-D-manno-octulosonate from 3-deoxy-D-manno-octulosonate and CTP
Step 1 of 1: 3-deoxy-manno-octulosonate cytidylyltransferase (EC 2.7.7.38). Genes: kdsB (CLV84_3431, A0A2S6I5S7)
  3-deoxy-alpha-D-manno-oct-2-ulosonate + CTP = CMP-3-deoxy-beta-D-manno-octulosonate + diphosphate [RHEA:23448]
